L-leucine biosynthesis in Photobacterium gaetbulicola Gung47

Class: Amino-acid biosynthesis. Proteins placed by automatic annotation (unreviewed entries).

Sub-pathway: L-leucine from 3-methyl-2-oxobutanoate
Step 1 of 4: 2-isopropylmalate synthase (EC 2.3.3.13). Genes: leuA (H744_1c0287, A0A0C5WGI8), leuA (H744_2c3358, A0A0C5WYB1)
  3-methyl-2-oxobutanoate + acetyl-CoA + H2O = (2S)-2-isopropylmalate + CoA + H(+) [RHEA:21524]
Step 2 of 4: 3-isopropylmalate dehydratase (EC 4.2.1.33). Genes: leuC (H744_2c3360, A0A0C5WE08), leuD (H744_2c3361, A0A0C5WU88)
  (2R,3S)-3-isopropylmalate = (2S)-2-isopropylmalate [RHEA:32287]
Step 3 of 4: 3-isopropylmalate dehydrogenase (EC 1.1.1.85). Genes: leuB (H744_2c3359, A0A0C5X3L3)
  (2R,3S)-3-isopropylmalate + NAD(+) = 4-methyl-2-oxopentanoate + CO2 + NADH [RHEA:32271]
Step 4 of 4: branched-chain-amino-acid transaminase (EC 2.6.1.42). Genes: ilvE (H744_2c0290, A0A0C5WPP3)
  L-isoleucine + 2-oxoglutarate = (S)-3-methyl-2-oxopentanoate + L-glutamate [RHEA:24801]
  L-valine + 2-oxoglutarate = 3-methyl-2-oxobutanoate + L-glutamate [RHEA:24813]
  L-leucine + 2-oxoglutarate = 4-methyl-2-oxopentanoate + L-glutamate [RHEA:18321]
